EMBL GEMs Geobacter bemidjiensis Bem: Histidine metabolism
Organism: Geobacter bemidjiensis Bem
10 reactions and 12 genes.
The model file names no subsystems; reactions are grouped by the subsystem or pathway that their identifiers have in BiGG, VMH, KEGG or MetaCyc, so a group may be only a fragment of its pathway.

reaction | equation | compartment | EC | gene rule | PMID
Phosphoribosylpyrophosphate synthetase | ATP + Alpha-D-Ribose 5-phosphate <=> AMP + H+ + 5-Phospho-alpha-D-ribose 1-diphosphate | cytosol | 2.7.6.1 | WP_012531198.1 | -
ATP phosphoribosyltransferase | ATP + 5-Phospho-alpha-D-ribose 1-diphosphate => Diphosphate + 1-(5-Phosphoribosyl)-ATP | cytosol | 2.4.2.17 | WP_012529161.1 or WP_012532135.1 | -
Phosphoribosyl-ATP pyrophosphatase | H2O + 1-(5-Phosphoribosyl)-ATP => H+ + Diphosphate + 1-(5-Phosphoribosyl)-AMP | cytosol | 3.6.1.31 | WP_012529160.1 or WP_012532128.1 | -
Phosphoribosyl-AMP cyclohydrolase | H2O + 1-(5-Phosphoribosyl)-AMP => 1-(5-Phosphoribosyl)-5-[(5-phosphoribosylamino)methylideneamino]imidazole-4-carboxamide | cytosol | 3.5.4.19 | WP_012529160.1 | -
1-(5-phosphoribosyl)-5-[(5-phosphoribosylamino)methylideneamino)imidazole-4-carboxamide isomerase | 1-(5-Phosphoribosyl)-5-[(5-phosphoribosylamino)methylideneamino]imidazole-4-carboxamide <=> 5-[(5-phospho-1-deoxyribulos-1-ylamino)methylideneamino]-1-(5-phosphoribosyl)imidazole-4-carboxamide | cytosol | 5.3.1.16 | WP_012532130.1 | -
Imidazole-glycerol-3-phosphate synthase | L-Glutamine + 5-[(5-phospho-1-deoxyribulos-1-ylamino)methylideneamino]-1-(5-phosphoribosyl)imidazole-4-carboxamide => 5-Amino-1-(5-Phospho-D-ribosyl)imidazole-4-carboxamide + D-erythro-1-(Imidazol-4-yl)glycerol 3-phosphate + L-Glutamate + H+ | cytosol | 4.1.3.- | WP_012532129.1 and WP_012532131.1 | -
Imidazoleglycerol-phosphate dehydratase | D-erythro-1-(Imidazol-4-yl)glycerol 3-phosphate => H2O + 3-(Imidazol-4-yl)-2-oxopropyl phosphate | cytosol | 4.2.1.19 | WP_012532132.1 | -
Histidinol-phosphate transaminase | L-Glutamate + 3-(Imidazol-4-yl)-2-oxopropyl phosphate => 2-Oxoglutarate + L-Histidinol phosphate | cytosol | 2.6.1.9 | WP_012528675.1 | -
Histidinol-phosphatase | H2O + L-Histidinol phosphate => L-Histidinol + Phosphate | cytosol | 3.1.3.15 | WP_012529943.1 | -
Histidinol dehydrogenase | H2O + L-Histidinol + 2 NAD+ => 3 H+ + L-Histidine + 2 NADH | cytosol | 1.1.1.23 | WP_012532133.1 | -

Genes: WP_012529161.1, WP_012532135.1, WP_012532133.1, WP_012529943.1, WP_012528675.1, WP_012532129.1, WP_012532131.1, WP_012532132.1, WP_012529160.1, WP_012532128.1, WP_012532130.1, WP_012531198.1